One subsystem of EMBL GEMs Ferrimonas balearica DSM 9799, a genome-scale metabolic model of Ferrimonas balearica DSM 9799: 67 reactions and 73 genes.
The model file names no subsystems; reactions are grouped by the subsystem or pathway that their identifiers have in BiGG, VMH, KEGG or MetaCyc, so a group may be only a fragment of its pathway.

1. 2 Phosphoglycolate transport inout via proton symport
   H+ [extracellular space] + 2-Phosphoglycolate [extracellular space] <-> 2-Phosphoglycolate [cytosol] + H+ [cytosol]

2. 3  AMP transport inout via proton symport
   3'-AMP [extracellular space] + H+ [extracellular space] <-> H+ [cytosol] + 3'-AMP [cytosol]

3. 3  CMP transport in via proton symport
   3'-cmp [extracellular space] + H+ [extracellular space] <-> H+ [cytosol] + 3'-cmp [cytosol]

4. Guanosine 3  phsophate transport inout via proton symport
   3'-GMP [extracellular space] + H+ [extracellular space] <-> H+ [cytosol] + 3'-GMP [cytosol]

5. 3  UMP transport in via proton symport
   3'-UMP [extracellular space] + H+ [extracellular space] <-> H+ [cytosol] + 3'-UMP [cytosol]

6. 4-hydroxy-L-threonine transport
   4-Hydroxy-L-threonine [extracellular space] <-> 4-Hydroxy-L-threonine [periplasm]
   Genes: mak [WP_013344628_1] or FBAL_RS05970 [WP_013344677_1]

7. N-Acetyl-D-glucosamine transport via PEP:Pyr PTS
   Phosphoenolpyruvate [cytosol] + N-Acetyl-D-glucosamine [extracellular space] -> N-Acetyl-D-glucosamine 6-phosphate [cytosol] + Pyruvate [cytosol]
   Genes: ptsP [WP_013344232_1] and FBAL_RS04910 [WP_013344462_1] and FBAL_RS12390 [WP_013345934_1] and crr [WP_013345936_1]

8. Adenosine transport in via proton symport
   Adenosine [extracellular space] + H+ [extracellular space] -> Adenosine [cytosol] + H+ [cytosol]
   Genes: FBAL_RS06275 [WP_013344738_1]

9. L-arabinose transport via proton symport
   L-Arabinose [extracellular space] + H+ [extracellular space] <-> L-Arabinose [cytosol] + H+ [cytosol]

10. Cadminum transport out via antiport
   Cadmium [cytosol] + H+ [extracellular space] + Potassium [extracellular space] -> H+ [cytosol] + Potassium [cytosol] + Cadmium [extracellular space]

11. Choline sulfate transport in via ABC system
   ATP [cytosol] + H2O [cytosol] + Choline sulfate [extracellular space] -> ADP [cytosol] + H+ [cytosol] + Phosphate [cytosol] + Choline sulfate [cytosol]

12. Citrate transport in via Mn complex
   Citrate [extracellular space] + H+ [extracellular space] + Mn2+ [extracellular space] -> Citrate [cytosol] + H+ [cytosol] + Mn2+ [cytosol]

13. Citrate transport in via Ni complex
   Citrate [extracellular space] + H+ [extracellular space] + Nickel [extracellular space] -> Citrate [cytosol] + H+ [cytosol] + Nickel [cytosol]

14. Citrate transport in via Zn complex
   Citrate [extracellular space] + H+ [extracellular space] + Zinc [extracellular space] -> Citrate [cytosol] + H+ [cytosol] + Zinc [cytosol]

15. Cobalt (Co+2) transport via diffusion (extracellular to cytoplasm)
   Co2+ [cytosol] <-> Co2+ [extracellular space]

16. Cytosine transport in via proton symport
   Cytosine [extracellular space] + H+ [extracellular space] -> Cytosine [cytosol] + H+ [cytosol]
   Genes: codB [WP_013345681_1]

17. Cytidine transport in via proton symport
   Cytidine [extracellular space] + H+ [extracellular space] -> Cytidine [cytosol] + H+ [cytosol]
   Genes: FBAL_RS02815 [WP_013344062_1] or FBAL_RS06275 [WP_013344738_1]

18. D-alanine transport via proton symport
   D-Alanine [extracellular space] + H+ [extracellular space] <-> D-Alanine [cytosol] + H+ [cytosol]
   Genes: FBAL_RS03990 [WP_013344292_1] or FBAL_RS10290 [WP_013345530_1]

19. Dextrin transport in via proton symport
   H+ [extracellular space] + Dextrin [extracellular space] -> H+ [cytosol] + Dextrin [cytosol]

20. D-serine transport via proton symport
   H+ [extracellular space] + D-Serine [extracellular space] <-> H+ [cytosol] + D-Serine [cytosol]
   Genes: FBAL_RS10290 [WP_013345530_1]

21. Iron (II) transport via ABC system
   ATP [cytosol] + H2O [cytosol] + Fe2+ [extracellular space] -> ADP [cytosol] + Fe2+ [cytosol] + H+ [cytosol] + Phosphate [cytosol]
   Genes: feoB [WP_013344877_1]

22. Iron  III  dicitrate transport via ABC system
   ATP [cytosol] + H2O [cytosol] + 2 Citrate [extracellular space] + Fe3+ [extracellular space] -> ADP [cytosol] + 2 Citrate [cytosol] + Fe3+ [cytosol] + H+ [cytosol] + Phosphate [cytosol]
   Genes: FBAL_RS06210 [WP_013344725_1]

23. Fumarate reversible transport via symport
   Fumarate [extracellular space] + H+ [extracellular space] <-> Fumarate [cytosol] + H+ [cytosol]
   Genes: FBAL_RS03505 [WP_013344197_1]

24. D galactose transport in via proton symport
   D-Galactose [extracellular space] + H+ [extracellular space] -> D-Galactose [cytosol] + H+ [cytosol]
   Genes: FBAL_RS14980 [WP_013346426_1]

25. D-gluconate transport via proton symport, reversible
   D-Gluconate [extracellular space] + H+ [extracellular space] <-> D-Gluconate [cytosol] + H+ [cytosol]
   Genes: FBAL_RS06340 [WP_013344751_1]

26. D-glucose transport via PEP:Pyr PTS
   Phosphoenolpyruvate [cytosol] + D-Glucose [extracellular space] -> D-Glucose 6-phosphate [cytosol] + Pyruvate [cytosol]
   Genes: ptsP [WP_013344232_1] and FBAL_RS04910 [WP_013344462_1] and FBAL_RS12390 [WP_013345934_1] and crr [WP_013345936_1]

27. L-glutamate transport via ABC system, EC 3.6.3.21
   ATP [cytosol] + H2O [cytosol] + L-Glutamate [extracellular space] -> ADP [cytosol] + L-Glutamate [cytosol] + H+ [cytosol] + Phosphate [cytosol]
   Genes: FBAL_RS06615 [WP_013344807_1] and WP_041251871.1

28. L glutamate transport via proton symport  reversible
   L-Glutamate [extracellular space] + H+ [extracellular space] <-> L-Glutamate [cytosol] + H+ [cytosol]
   Genes: FBAL_RS03475 [WP_013344191_1] or FBAL_RS12885 [WP_013346034_1]

29. Na+/glutamate symport
   L-Glutamate [extracellular space] + Sodium [extracellular space] -> L-Glutamate [cytosol] + Sodium [cytosol]
   Genes: gltS [WP_013345699_1] or FBAL_RS12885 [WP_013346034_1] or FBAL_RS18190 [WP_013347063_1]

30. Glycine betaine transport via proton symport, reversible
   Glycine betaine [extracellular space] + H+ [extracellular space] <-> Glycine betaine [cytosol] + H+ [cytosol]
   Genes: FBAL_RS03170 [WP_013344128_1] or FBAL_RS08975 [WP_013345284_1]

31. Hexadecanoate transport via proton symport
   H+ [extracellular space] + Hexadecanoate (n-C16:0) [extracellular space] -> H+ [cytosol] + Hexadecanoate (n-C16:0) [cytosol]
   Genes: FBAL_RS18780 [WP_013347180_1]

32. Hexadecanoate transport via proton symport
   H+ [periplasm] + Hexadecanoate (n-C16:0) [periplasm] -> H+ [cytosol] + Hexadecanoate (n-C16:0) [cytosol]
   Genes: WP_013344896.1 or FBAL_RS18780 [WP_013347180_1]

33. Mercury transport
   Hg2+ [extracellular space] <-> Hg2+ [cytosol]

34. L isoleucine reversible transport via proton symport
   H+ [extracellular space] + L-Isoleucine [extracellular space] <-> H+ [cytosol] + L-Isoleucine [cytosol]
   Genes: brnQ [WP_013346578_1]

35. Potassium transport via uniport (facilitated diffusion)
   Potassium [extracellular space] -> Potassium [cytosol]
   Genes: WP_013344075.1

36. L leucine reversible transport via proton symport
   H+ [extracellular space] + L-Leucine [extracellular space] <-> H+ [cytosol] + L-Leucine [cytosol]
   Genes: brnQ [WP_013346578_1]

37. L-leucine transport in via sodium symport
   L-Leucine [periplasm] + Sodium [periplasm] <-> L-Leucine [cytosol] + Sodium [cytosol]
   Genes: brnQ [WP_013346578_1]

38. L lysine transport out via proton antiport reversible
   L-Lysine [cytosol] + H+ [extracellular space] -> H+ [cytosol] + L-Lysine [extracellular space]
   Genes: FBAL_RS06285 [WP_013344740_1]

39. Malate HNa lactate antiporter
   L-Lactate [cytosol] + Sodium [cytosol] + 2 H+ [extracellular space] + L-Malate [extracellular space] -> 2 H+ [cytosol] + L-Malate [cytosol] + L-Lactate [extracellular space] + Sodium [extracellular space]
   Genes: nhaC [WP_013345385_1]

40. L malate reversible transport via proton symport
   H+ [extracellular space] + L-Malate [extracellular space] <-> H+ [cytosol] + L-Malate [cytosol]
   Genes: FBAL_RS03505 [WP_013344197_1]

41. MALTHPabc
   ATP [cytosol] + H2O [cytosol] + Maltoheptaose [extracellular space] -> ADP [cytosol] + H+ [cytosol] + Maltoheptaose [cytosol] + Phosphate [cytosol]

42. L-methionine transport via ABC system
   ATP [cytosol] + H2O [cytosol] + L-Methionine [extracellular space] -> ADP [cytosol] + H+ [cytosol] + L-Methionine [cytosol] + Phosphate [cytosol]
   Genes: metN [WP_013345897_1] and FBAL_RS12215 [WP_013345898_1] and metQ [WP_013345899_1]

43. Magnesium transport in/out via permease (no H+)
   Magnesium [extracellular space] -> Magnesium [cytosol]
   Genes: FBAL_RS06790 [WP_013344844_1] or mgtE [WP_013346852_1]

44. NADH: quinone oxidoreductas, NQR-type
   4 H+ [cytosol] + Sodium [cytosol] + NADH [cytosol] + Ubiquinone-8 [cytosol] -> NAD+ [cytosol] + Ubiquinol-8 [cytosol] + 3 H+ [periplasm] + Sodium [periplasm]
   Genes: FBAL_RS04655 [WP_013344411_1] and FBAL_RS04660 [WP_013344412_1] and FBAL_RS04665 [WP_013344413_1] and FBAL_RS04670 [WP_013344414_1] and nqrE [WP_013344415_1] and nqrF [WP_013344416_1]

45. Sodium proton antiporter (H:NA is 2)
   Sodium [cytosol] + 2 H+ [extracellular space] -> 2 H+ [cytosol] + Sodium [extracellular space]
   Genes: FBAL_RS11590 [WP_013345789_1] or nhaA [WP_013345958_1]

46. Ammonia ireversible transport (periplasm)
   H+ [periplasm] + Ammonium [periplasm] -> H+ [cytosol] + Ammonium [cytosol]
   Genes: FBAL_RS17300 [WP_013346884_1]

47. Nitrite transport in via proton symport, reversible
   H+ [extracellular space] + Nitrite [extracellular space] <-> H+ [cytosol] + Nitrite [cytosol]

48. Nitrate transport in via proton symport
   Nitrate [cytosol] + H+ [extracellular space] -> H+ [cytosol] + Nitrate [extracellular space]

49. Octadecanoate transport via proton symport
   H+ [extracellular space] + Octadecanoate (n-C18:0) [extracellular space] -> H+ [cytosol] + Octadecanoate (n-C18:0) [cytosol]
   Genes: FBAL_RS18780 [WP_013347180_1]

50. Octadecanoate transport via proton symport
   H+ [periplasm] + Octadecanoate (n-C18:0) [periplasm] -> H+ [cytosol] + Octadecanoate (n-C18:0) [cytosol]
   Genes: WP_041251194.1

51. Octadecenoate transport via proton symport
   H+ [periplasm] + Octadecenoate (n-C18:1) [periplasm] -> H+ [cytosol] + Octadecenoate (n-C18:1) [cytosol]
   Genes: WP_041251194.1

52. Phosphate transport via ABC system, EC 3.6.3.27
   ATP [cytosol] + H2O [cytosol] + Phosphate [extracellular space] -> ADP [cytosol] + H+ [cytosol] + 2 Phosphate [cytosol]
   Genes: WP_013345889.1 or (WP_013345889.1 and pstA [WP_013345890_1] and WP_013345891.1 and FBAL_RS12160 [WP_013345892_1])

53. Putrescine transport via ABC system, EC 3.6.3.31
   ATP [cytosol] + H2O [cytosol] + Putrescine [extracellular space] -> ADP [cytosol] + H+ [cytosol] + Phosphate [cytosol] + Putrescine [cytosol]
   Genes: (FBAL_RS05855 [WP_013344654_1] and potA [WP_013344655_1] and potH [WP_013344656_1] and WP_013344657.1) or (FBAL_RS06125 [WP_013344708_1] and potC [WP_013344709_1] and potB [WP_013344710_1] and potA [WP_013344711_1])

54. D-ribose transport via ABC system, EC 3.6.3.17
   ATP [cytosol] + H2O [cytosol] + D-Ribose [extracellular space] -> ADP [cytosol] + H+ [cytosol] + Phosphate [cytosol] + D-Ribose [cytosol]
   Genes: rbsC [WP_013346222_1] and rbsA [WP_013346223_1] and rbsD [WP_013346224_1] and WP_083771284.1

55. Ferredoxin:NAD oxidoreductase ( 2 protons traslocation)
   3 H+ [cytosol] + NAD+ [cytosol] + Ferredoxin (reduced form 4:2) [cytosol] -> NADH [cytosol] + 2 H+ [extracellular space] + Ferredoxin (oxidized form 4:2) [cytosol]
   Genes: rsxA [WP_013345744_1] and rsxB [WP_013345745_1] and rsxC [WP_013345746_1] and rsxD [WP_013345747_1] and rsxG [WP_013345748_1] and FBAL_RS11405 [WP_013345749_1]

56. L serine reversible transport via proton symport
   H+ [extracellular space] + L-Serine [extracellular space] <-> H+ [cytosol] + L-Serine [cytosol]
   Genes: FBAL_RS17025 [WP_013346830_1]

57. Sulfate transport in via proton symport
   H+ [extracellular space] + Sulfate [extracellular space] -> H+ [cytosol] + Sulfate [cytosol]
   Genes: FBAL_RS13620 [WP_013346158_1]

58. Spermidine transport via ABC system, EC 3.6.3.31
   ATP [cytosol] + H2O [cytosol] + Spermidine [extracellular space] -> ADP [cytosol] + H+ [cytosol] + Phosphate [cytosol] + Spermidine [cytosol]
   Genes: FBAL_RS06125 [WP_013344708_1] and potC [WP_013344709_1] and potB [WP_013344710_1] and potA [WP_013344711_1]

59. Sulfur diffusion
   Sulfur [extracellular space] <-> Sulfur [cytosol]
   Genes: none (spontaneous)

60. Thymidine transport in via proton symport
   H+ [extracellular space] + Thymidine [extracellular space] -> H+ [cytosol] + Thymidine [cytosol]
   Genes: FBAL_RS02815 [WP_013344062_1] or FBAL_RS06275 [WP_013344738_1]

61. L tryptophan reversible transport via proton symport
   H+ [extracellular space] + L-Tryptophan [extracellular space] <-> H+ [cytosol] + L-Tryptophan [cytosol]
   Genes: FBAL_RS03905 [WP_013344275_1]

62. Tetradecanoate transport via proton symport
   H+ [extracellular space] + Tetradecanoate (n-C14:0) [extracellular space] -> H+ [cytosol] + Tetradecanoate (n-C14:0) [cytosol]
   Genes: FBAL_RS18780 [WP_013347180_1]

63. L tyrosine reversible transport via proton symport
   H+ [extracellular space] + L-Tyrosine [extracellular space] <-> H+ [cytosol] + L-Tyrosine [cytosol]
   Genes: FBAL_RS03595 [WP_013344215_1]

64. Uracil transport in via proton symport
   H+ [extracellular space] + Uracil [extracellular space] -> H+ [cytosol] + Uracil [cytosol]
   Genes: FBAL_RS06435 [WP_013344771_1]

65. L valine reversible transport via proton symport
   H+ [extracellular space] + L-Valine [extracellular space] <-> H+ [cytosol] + L-Valine [cytosol]
   Genes: brnQ [WP_013346578_1]

66. Formate transport in via proton symport
   Formate [extracellular space] + H+ [extracellular space] -> Formate [cytosol] + H+ [cytosol]
   Genes: WP_013344959.1 or focA [WP_013344961_1]

67. Formate transport via diffusion
   Formate [cytosol] -> Formate [extracellular space]
   Genes: WP_013344959.1 or focA [WP_013344961_1]

Subsystem: Transport